# Bcl7a
Organism: Mus musculus (translated from human by orthology)
Identifier: Q9CXE2
Protein name: B-cell CLL/lymphoma 7 protein family member A

Regulation collected from pathway and interaction resources:
Atm (Serine-protein kinase ATM) acts on Bcl7a [SPIKE; PMID 17525332]
Binding partners, no direction known: Relb [CancerCellMap, HPRD, NetPath, SPIKE, Wang; PMID 14743216]